Organism: Streptomyces fodineus. Proteins placed by automatic annotation (unreviewed entries).

Member: glycine hydroxymethyltransferase (EC 2.1.2.1). Genes: glyA (BFF78_13745, A0A1D7Y904), glyA (BFF78_14295, A0A1D7Y996), glyA (BFF78_16770, A0A1D7YA36), glyA (BFF78_40640, A0A1D7YLQ9)
  (6R)-5,10-methylene-5,6,7,8-tetrahydrofolate + glycine + H2O = (6S)-5,6,7,8-tetrahydrofolate + L-serine [RHEA:15481]
Member: methylenetetrahydrofolate reductase (NADH) (EC 1.5.1.54); methylenetetrahydrofolate reductase [NAD(P)H] (EC 1.5.1.20). Genes: BFF78_30650 (A0A1D7YGV9)
  (6S)-5-methyl-5,6,7,8-tetrahydrofolate + NAD(+) = (6R)-5,10-methylene-5,6,7,8-tetrahydrofolate + NADH + H(+) [RHEA:19821]
Member: methenyltetrahydrofolate cyclohydrolase (EC 3.5.4.9); methylenetetrahydrofolate dehydrogenase (NADP(+)) (EC 1.5.1.5). Genes: folD (BFF78_16880, A0A1D7YA59), folD (BFF78_40635, A0A1D7YLZ6)
  (6R)-5,10-methenyltetrahydrofolate + H2O = (6R)-10-formyltetrahydrofolate + H(+) [RHEA:23700]
  (6R)-5,10-methylene-5,6,7,8-tetrahydrofolate + NADP(+) = (6R)-5,10-methenyltetrahydrofolate + NADPH [RHEA:22812]
Other members. Genes: BFF78_09155 (A0A1D7Y6I2)

Pathway: tetrahydrofolate interconversion (one-carbon metabolism) in Streptomyces fodineus.
